Reactions with no subsystem in Drosophila mojavensis
Subsystem of Path2Models BMID000000141575, a genome-scale metabolic model of Drosophila mojavensis. It holds 17 reactions and 32 genes.

- CoA + ATP + 3-hydroxypropanoate <-> 3-hydroxypropanoyl-CoA(4-) + ADP + phosphate in the intracellular. R03157 (EC 3.1.2.4, 6.2.1.-), encoded by Hibch.
- 3'-phosphoadenosine-5'-phosphosulfate + Chondroitin <-> Chondroitin 4-sulfate + adenosine 3',5'-bisphosphate in the intracellular. 3'-Phosphoadenylylsulfate:chondroitin 4'-sulfotransferase (EC 2.8.2.5), encoded by LOC6577468.
- H(+) + 3-methyl-2-oxobutanoate + Enzyme N6-(lipoyl)lysine <-> CO(2) + [Dihydrolipoyllysine-residue (2-methylpropanoyl)transferase] S-(2-methylpropanoyl)dihydrolipoyllysine in the intracellular. 3-methyl-2-oxobutanoate:[dihydrolipoyllysine-residue (2-methylpropanoyl)transferase] lipoyllysine 2-oxidoreductase (decarboxylating, acceptor-2-methylpropanoylating) (EC 1.2.4.4), encoded by BckdhB or BckdhA.
- H(+) + (S)-3-methyl-2-oxovalerate + Enzyme N6-(lipoyl)lysine <-> CO(2) + [Dihydrolipoyllysine-residue (2-methylpropanoyl)transferase] S-(2-methylbutanoyl)dihydrolipoyllysine in the intracellular. (S)-3-Methyl-2-oxopentanoate:[dihydrolipoyllysine-residue (2-methylpropanoyl)transferase] lipoyllysine 2-oxidoreductase (decarboxylating, acceptor-2-methylpropanoylating) (EC 1.2.4.4), encoded by BckdhB or BckdhA.
- H(+) + 4-methyl-2-oxopentanoate + Enzyme N6-(lipoyl)lysine <-> CO(2) + [Dihydrolipoyllysine-residue (2-methylpropanoyl)transferase] S-(3-methylbutanoyl)dihydrolipoyllysine in the intracellular. 4-methyl-2-oxopentanoate:[dihydrolipoyllysine-residue (2-methylpropanoyl)transferase] lipoyllysine 2-oxidoreductase (decarboxylating, acceptor-2-methylpropanoylating) (EC 1.2.4.4), encoded by BckdhB or BckdhA.
- CoA + pyruvate + NAD(+) <-> NADH(2-) + CO(2) + acetyl-CoA(4-) in the intracellular. pyruvate:NAD+ 2-oxidoreductase (CoA-acetylating) (EC 1.2.1.-, 1.2.1.51, 1.2.4.1, 1.8.1.4, 2.3.1.12), encoded by LOC6582966 or Pdha or LOC6584376 or Pdhb or muc.
- acetyl-CoA(4-) + Carboxybiotin-carboxyl-carrier protein <-> malonyl-CoA(5-) + Holo-[carboxylase] in the intracellular. Acetyl-CoA:carbon-dioxide ligase (ADP-forming) (EC 6.4.1.2), encoded by ACC.
- ATP + bicarbonate + Holo-[carboxylase] <-> Carboxybiotin-carboxyl-carrier protein + ADP + phosphate in the intracellular. biotin-carboxyl-carrier-protein:carbon-dioxide ligase (ADP-forming) (EC 6.3.4.14), encoded by ACC.
- CoA + 2-oxoglutarate + NAD(+) <-> NADH(2-) + CO(2) + succinyl-CoA(5-) in the intracellular. 2-Oxoglutarate dehydrogenase complex (EC 1.2.1.52, 1.2.4.2, 1.8.1.4, 2.3.1.61), encoded by LOC6582966 or Dmoj_GI12468 or Nc73EF or LOC6574076.
- 2 H(+) + 2-oxoglutarate + Enzyme N6-(lipoyl)lysine <-> CO(2) + [Dihydrolipoyllysine-residue succinyltransferase] S-succinyldihydrolipoyllysine in the intracellular. 2-oxoglutarate:[dihydrolipoyllysine-residue succinyltransferase]-lipoyllysine 2-oxidoreductase (decarboxylating, acceptor-succinylating) (EC 1.2.4.2), encoded by LOC6582966 or Dmoj_GI12468 or Nc73EF or LOC6574076.
- H(+) + NADH(2-) + methylglyoxal <-> lactaldehyde + NAD(+) in the intracellular. Lactaldehyde:NAD+ 1-oxidoreductase (EC 1.1.1.21), encoded by LOC6583162 or Akr1B or LOC6581403 or LOC6579101.
- H(+) + lactaldehyde + NADPH <-> propane-1,2-diol + NADP(+) in the intracellular. Propane-1,2-diol:NAD+ 1-oxidoreductase (EC 1.1.1.21), encoded by LOC6583162 or Akr1B or LOC6581403 or LOC6579101.
- H2O + prop-2-ynal + NAD(+) <-> 2 H(+) + NADH(2-) + propynoate in the intracellular. 2-Propyn-1-al:NAD+ oxidoreductase (EC 1.2.1.3), encoded by Aldh7A1 or Aldh or LOC6572939.
- isocitrate(3-) <-> citrate in the intracellular. citrate hydroxymutase (EC 4.2.1.3), encoded by mAcon1 or Irp-1B.
- 2 H2O + formaldehyde <-> methanol + hydrogen peroxide in the intracellular. methanol:hydrogen-peroxide oxidoreductase (EC 1.11.1.21, 1.11.1.6, 1.11.1.7), encoded by LOC6583638 or LOC6576507 or Prx6a or LOC6579043.
- AH2 + fumarate(2-) <-> succinate(2-) + an oxidized electron acceptor in the intracellular. succinate:acceptor oxidoreductase (EC 1.3.99.1), encoded by SdhBL or SdhA or SdhB or SdhD or SdhC or SdhCL.
- glycine + L-tyrosine zwitterion + L-aspartate(1-) + L-lysinium(1+) + L-threonine zwitterion + L-isoleucine zwitterion + L-leucine zwitterion + L-valine zwitterion + L-argininium(1+) + L-asparagine zwitterion + glutamate(1-) + L-glutamine zwitterion + L-proline + L-histidine zwitterion + L-alanine zwitterion + L-serine + L-cysteine zwitterion + L-methionine zwitterion + L-phenylalanine + L-tryptophan zwitterion + AMP + GMP(3-) + CMP + UMP(2-) + dAMP + dGMP(2-) + dCMP(2-) + dTMP + glycogen + ATP -> ADP + phosphate + biomass in the biomass. BIOMASS_REACTION, no gene assigned.